A KEGG organism pathway
Organism: Neisseria weixii (Prokaryotes > Bacteria > Betaproteobacteria > Neisseria)
Genes are placed on KEGG's reference pathway by orthology. The organism may not use every step.

[Reactions]
- Links L-Aspartate 4-semialdehyde and L-2,4-Diaminobutanoate. L-Glutamate + L-Aspartate 4-semialdehyde <=> 2-Oxoglutarate + L-2,4-Diaminobutanoate (R06977, EC 2.6.1.76). Catalysed by diaminobutyrate-2-oxoglutarate transaminase: CGZ65_08290.
- Links L-2,4-Diaminobutanoate and 1,3-Diaminopropane. L-2,4-Diaminobutanoate <=> 1,3-Diaminopropane + CO2 (R07650, EC 4.1.1.86). Catalysed by L-2,4-diaminobutyrate decarboxylase: CGZ65_08285.

This pathway is Biosynthesis of various siderophores - Neisseria weixii.
KEGG pathway nwx00975
Class: Metabolism > Biosynthesis of other secondary metabolites
